DUMP biosynthesis in Micromonospora parathelypteridis

Class: Pyrimidine metabolism. Proteins placed by automatic annotation (unreviewed entries).

Sub-pathway: dUMP from dCTP
Step 1 of 1: dCTP deaminase (dUMP-forming) (EC 3.5.4.30). Genes: dcd (HNR20_002887, A0A840VN24)
  dCTP + 2 H2O = dUMP + NH4(+) + diphosphate [RHEA:19205]

Sub-pathway: dUMP from dCTP (dUTP route)
Step 2 of 2: dUTP diphosphatase (EC 3.6.1.23). Genes: dut (HNR20_004326, A0A840W9X3)
  dUTP + H2O = dUMP + diphosphate + H(+) [RHEA:10248]
